MapMan bin: Cell cycle organisation > cell cycle control > regulation > transcription factor (DEL)
Species: Triticum aestivum
Database: MapMan bin assignment (PLAZA 5.0)
Identifier: 13.1.2.3
Parent bin: Cell cycle organisation > cell cycle control > regulation

Genes assigned to this bin (6):
- LOC123128416 (E2F transcription factor-like E2FE)
- LOC123138286 (E2F transcription factor-like E2FE)
- LOC123145537 (E2F transcription factor-like E2FE)
- LOC123149418 (E2F transcription factor-like E2FE)
- LOC123164532 (E2F transcription factor-like E2FE)
- LOC780584 (E2F transcription factor-like E2FE)
